# Adrenergic signaling in cardiomyocytes - Gavialis gangeticus (Gharial)
KEGG pathway ggn04261
Organism: Gavialis gangeticus (Gharial) (Eukaryotes > Animals > Reptiles > Crocodylia)
Projected from a reference pathway through KEGG orthologs, so not all of it need apply to this organism.
Class: Organismal Systems > Circulatory system

[Interactions and regulation (reference wiring, genes placed by orthology)]
- L-Noradrenaline activates ADRB1 and ADRB2.
- ADRB1 activates GNAS.
- GNAS activates ADCY1 group (ADCY1, ADCY2, ADCY5, ADCY7, ADCY8, ADCY9).
- ADCY1 group activates RAPGEF3/RAPGEF4.
- RAPGEF3/RAPGEF4 activates MAPK11 group (MAPK11, MAPK12, MAPK14, MAPK13).
- ADRB2 activates GNAS and GNAI1/GNAI3.
- GNAI1/GNAI3 activates MAPK1 and PIK3CG/PIK3R6/PIK3R5.
- PIK3CG/PIK3R6/PIK3R5 activates AKT1/AKT3.
- L-Adrenaline activates ADRB1 and ADRB2.
- Isoproterenol activates ADRB1 and ADRB2.
- KCNK2 binds POPDC1/POPDC2.
- 3',5'-Cyclic AMP activates PRKACB and POPDC1/POPDC2.
- PRKACB activates ATP1A1 group (ATP1A1, ATP1B3, ATP1B4, ATP1B1), SLC9A1, KCNQ1/KCNE1/109296441 [KCNQ1], ATP2B2/ATP2B4/ATP2B1, SLC8A1/SLC8A3, SCN4B/109291212 [SCN5A], CACNA1C group (CACNA1C, CACNA1D, CACNB1, CACNB2, CACNB4, CACNA2D1, CACNA2D2, CACNA2D3, CACNA2D4, CACNG2, CACNG3), RYR2, PLN and CREB1 group (CREB1, ATF2, ATF4, CREB3L4, CREB3L3, CREB3L2, CREB3, CREB3L1, CREB5) by phosphorylation.
- PLN binds ATP2A2/ATP2A3.
- PPP2CA group (PPP2CA, PPP2R2D, PPP2R2A, PPP2R2B, PPP2R2C, PPP2R3A, PPP2R3C, PPP2R3B, PPP2R5A, PPP2R5E, PPP2R5C, PPP2R5D) inhibits CACNA1C group and RYR2 by dephosphorylation.
- Calcium cation activates CALML4 group (CALML4, CALML6, CALM2, CALM1, 109292272 [CALM]) and RYR2.
- CALML4 group activates CAMK2G/CAMK2A/CAMK2D.
- CAMK2G/CAMK2A/CAMK2D activates SCN4B/109291212 [SCN5A], CACNA1C group and RYR2 by phosphorylation.
- PPP1CC/PPP1CB inhibits CACNA1C group and RYR2 by dephosphorylation.
- Calcium cation binds TNNC1.
- TNNC1 binds TNNT2.
- TNNT2 dissociates from ACTC1/109298981 [ACTC1].
- ACTC1/109298981 [ACTC1] binds MYL2/MYL3/MYL4.
- PPP1CC/PPP1CB activates PLN by dephosphorylation.
- MAPK1 activates RPS6KA5.
- RPS6KA5 activates CREB1 group by phosphorylation.
- CREM inhibits BCL2 and CREB1 group.
- L-Noradrenaline activates ADRA1A/ADRA1B/ADRA1D.
- ADRA1A/ADRA1B/ADRA1D activates GNAQ.
- GNAQ activates PLCB1/PLCB4/PLCB2.
- PLCB1/PLCB4/PLCB2 activates Diacylglycerol and D-myo-Inositol 1,4,5-trisphosphate.
- L-Adrenaline activates ADRA1A/ADRA1B/ADRA1D.
- AGT activates AGTR1/AGTR2.
- AGTR1/AGTR2 activates GNAQ.
- TPM1 group (TPM1, TPM2, TPM3, TPM4) binds ACTC1/109298981 [ACTC1].

[Genes]
- ADRB1 (109287633): beta-1 adrenergic receptor [K04141]
- ADRB2 (109290049): beta-2 adrenergic receptor [K04142]
- GNAS (109292369): guanine nucleotide-binding protein G(s) subunit alpha [K04632]
- ADCY1 (109291654): adenylate cyclase type 1 [K08041; EC 4.6.1.1]
- ADCY2 (109298362): adenylate cyclase type 2 [K08042; EC 4.6.1.1]
- ADCY5 (109301418): adenylate cyclase type 5 [K08045; EC 4.6.1.1]
- ADCY7 (109289593): adenylate cyclase type 7 isoform X1 [K08047; EC 4.6.1.1]
- ADCY8 (109305202): adenylate cyclase type 8 isoform X1 [K08048; EC 4.6.1.1]
- ADCY9 (109290787): adenylate cyclase type 9 [K08049; EC 4.6.1.1]
- POPDC1 (109299642): blood vessel epicardial substance isoform X1 [K21108]
- POPDC2 (109304694): popeye domain-containing protein 2 isoform X1 [K26206]
- KCNK2 (109296849): potassium channel subfamily K member 2 [K04913]
- PRKACB (109286784): cAMP-dependent protein kinase catalytic subunit beta isoform X1 [K04345; EC 2.7.11.11]
- ATP1A1 (109304290): sodium/potassium-transporting ATPase subunit alpha-1 [K01539; EC 7.2.2.13]
- ATP1B3 (109288154): sodium/potassium-transporting ATPase subunit beta-3 [K01540]
- ATP1B4 (109300772): protein ATP1B4 [K01540]
- ATP1B1 (109304310): sodium/potassium-transporting ATPase subunit beta-1 [K01540]
- SLC9A1 (109294195): sodium/hydrogen exchanger 1 [K05742]
- 109296441: potassium voltage-gated channel subfamily KQT member 1-like [K04926]
- KCNQ1 (109299163): potassium voltage-gated channel subfamily KQT member 1 [K04926]
- KCNE1 (109302497): potassium voltage-gated channel subfamily E member 1 [K04894]
- ATP2B2 (109289162): plasma membrane calcium-transporting ATPase 2 isoform X1 [K05850; EC 7.2.2.10]
- ATP2B4 (109295407): plasma membrane calcium-transporting ATPase 4 isoform X1 [K05850; EC 7.2.2.10]
- ATP2B1 (109295785): plasma membrane calcium-transporting ATPase 1 isoform X1 [K05850; EC 7.2.2.10]
- SLC8A1 (109296682): sodium/calcium exchanger 1 isoform X1 [K05849]
- SLC8A3 (109298837): sodium/calcium exchanger 3 isoform X1 [K05849]
- 109291212: sodium channel protein type 5 subunit alpha-like [K04838]
- SCN4B (109293663): sodium channel subunit beta-4 [K04848]
- CACNA1C (109296233): voltage-dependent L-type calcium channel subunit alpha-1C isoform X1 [K04850]
- CACNA1D (109288857): voltage-dependent L-type calcium channel subunit alpha-1D [K04851]
- CACNB1 (109290718): voltage-dependent L-type calcium channel subunit beta-1 isoform X1 [K04862]
- CACNB2 (109291344): voltage-dependent L-type calcium channel subunit beta-2 isoform X1 [K04863]
- CACNB4 (109301310): voltage-dependent L-type calcium channel subunit beta-4 [K04865]
- CACNA2D1 (109292184): voltage-dependent calcium channel subunit alpha-2/delta-1 isoform X1 [K04858]
- CACNA2D2 (109289208): voltage-dependent calcium channel subunit alpha-2/delta-2 isoform X1 [K04859]
- CACNA2D3 (109288856): voltage-dependent calcium channel subunit alpha-2/delta-3 [K04860]
- CACNA2D4 (109296229): voltage-dependent calcium channel subunit alpha-2/delta-4 isoform X1 [K04861]
- CACNG2 (109296066): voltage-dependent calcium channel gamma-2 subunit [K04867]
- CACNG3 (109294421): voltage-dependent calcium channel gamma-3 subunit [K04868]
- CALML4 (109288417): calmodulin-like protein 4 isoform X1 [K02183]
- 109292272: calmodulin, striated muscle-like [K02183]
- CALML6 (109293892): calmodulin-like protein 6 isoform X1 [K02183]
- CALM2 (109296759): calmodulin [K02183]
- CALM1 (109298531): calmodulin [K02183]
- CAMK2G (109287379): calcium/calmodulin-dependent protein kinase type II subunit gamma isoform X1 [K04515; EC 2.7.11.17]
- CAMK2A (109289889): calcium/calmodulin-dependent protein kinase type II subunit alpha isoform X1 [K04515; EC 2.7.11.17]
- CAMK2D (109301094): calcium/calmodulin-dependent protein kinase type II subunit delta isoform X1 [K04515; EC 2.7.11.17]
- RYR2 (109304240): ryanodine receptor 2 [K04962]
- PPP2CA (109289960): serine/threonine-protein phosphatase 2A catalytic subunit alpha isoform [K04382; EC 3.1.3.16]
- PPP2R2D (109287726): serine/threonine-protein phosphatase 2A 55 kDa regulatory subunit [K04354]
- PPP2R2A (109288467): serine/threonine-protein phosphatase 2A 55 kDa regulatory subunit [K04354]
- PPP2R2B (109290011): serine/threonine-protein phosphatase 2A 55 kDa regulatory subunit [K04354]
- PPP2R2C (109304037): protein phosphatase 2, regulatory subunit B, gamma isoform X1 [K04354]
- PPP2R3A (109288273): serine/threonine-protein phosphatase 2A regulatory subunit B'' subunit alpha isoform X1 [K11583]
- PPP2R3C (109298666): serine/threonine-protein phosphatase 2A regulatory subunit B'' subunit gamma isoform X1 [K11583]
- PPP2R3B (109302576): serine/threonine-protein phosphatase 2A regulatory subunit B'' subunit beta isoform X1 [K11583]
- PPP2R5A (109296832): serine/threonine-protein phosphatase 2A 56 kDa regulatory subunit alpha isoform [K11584]
- PPP2R5E (109298378): serine/threonine-protein phosphatase 2A 56 kDa regulatory subunit epsilon isoform isoform X1 [K11584]
- PPP2R5C (109298449): serine/threonine-protein phosphatase 2A 56 kDa regulatory subunit gamma isoform isoform X1 [K11584]
- PPP2R5D (109304393): serine/threonine-protein phosphatase 2A 56 kDa regulatory subunit delta isoform isoform X1 [K11584]
- PPP1CC (109290573): serine/threonine-protein phosphatase PP1-gamma catalytic subunit [K06269; EC 3.1.3.16]
- PPP1CB (109304465): serine/threonine-protein phosphatase PP1-beta catalytic subunit [K06269; EC 3.1.3.16]
- TNNC1 (109289233): troponin C, slow skeletal and cardiac muscles [K05865]
- TNNT2 (109295141): troponin T, cardiac muscle isoform X1 [K12045]
- TPM1 (109288326): tropomyosin alpha-1 chain [K10373]
- TPM2 (109297926): tropomyosin beta chain isoform X1 [K10374]
- TPM3 (109304925): tropomyosin alpha-3 chain isoform X1 [K09290]
- TPM4 (109295028): tropomyosin alpha-4 chain [K10375]
- ACTC1 (109298700): actin, alpha cardiac muscle 1 [K12314]
- 109298981: actin, aortic smooth muscle-like isoform X1 [K12314]
- MYL2 (109290663): myosin regulatory light chain 2, ventricular/cardiac muscle isoform [K10351]
- MYL3 (109291162): myosin light chain 3 [K12749]
- MYL4 (109302102): myosin light chain 4 [K12750]
- PLN (109299558): cardiac phospholamban [K05852]
- ATP2A2 (109290607): sarcoplasmic/endoplasmic reticulum calcium ATPase 2 isoform X1 [K05853; EC 7.2.2.10]
- ATP2A3 (109293477): sarcoplasmic/endoplasmic reticulum calcium ATPase 3 isoform X1 [K05853; EC 7.2.2.10]
- AGT (109304815): angiotensinogen [K09821]
- AGTR1 (109288136): type-1 angiotensin II receptor [K04166]
- AGTR2 (109300574): type-2 angiotensin II receptor [K04167]
- ADRA1A (109288432): alpha-1A adrenergic receptor [K04135]
- ADRA1B (109290082): alpha-1B adrenergic receptor [K04136]
- ADRA1D (109303600): alpha-1D adrenergic receptor [K04137]
- GNAQ (109297574): guanine nucleotide-binding protein G(q) subunit alpha [K04634]
- PLCB1 (109296708): 1-phosphatidylinositol 4,5-bisphosphate phosphodiesterase beta-1 isoform X1 [K05858; EC 3.1.4.11]
- PLCB4 (109296711): 1-phosphatidylinositol 4,5-bisphosphate phosphodiesterase beta-4 isoform X1 [K05858; EC 3.1.4.11]
- PLCB2 (109298736): 1-phosphatidylinositol 4,5-bisphosphate phosphodiesterase beta-2 [K05858; EC 3.1.4.11]
- MAPK1 (109290443): mitogen-activated protein kinase 1 [K04371; EC 2.7.11.24]
- RPS6KA5 (109298526): ribosomal protein S6 kinase alpha-5 isoform X1 [K04445; EC 2.7.11.1]
- CREB1 (109302005): cyclic AMP-responsive element-binding protein 1 [K05870]
- ATF2 (109301712): cyclic AMP-dependent transcription factor ATF-2 isoform X1 [K04450]
- ATF4 (109295982): cyclic AMP-dependent transcription factor ATF-4 [K04374]
- CREB3L4 (109294595): cyclic AMP-responsive element-binding protein 3-like protein 4 [K09048]
- CREB3L3 (109294861): cyclic AMP-responsive element-binding protein 3-like protein 3 isoform X1 [K09048]
- CREB3L2 (109296175): cyclic AMP-responsive element-binding protein 3-like protein 2 isoform X1 [K09048]
- CREB3 (109297927): cyclic AMP-responsive element-binding protein 3 [K09048]
- CREB3L1 (109298914): cyclic AMP-responsive element-binding protein 3-like protein 1 [K09048]
- CREB5 (109291585): cyclic AMP-responsive element-binding protein 5 isoform X1 [K09047]
- CREM (109291269): cAMP-responsive element modulator isoform X1 [K09052]
- BCL2 (109300860): apoptosis regulator Bcl-2 [K02161]
- RAPGEF3 (109293213): rap guanine nucleotide exchange factor 3 [K08014]
- RAPGEF4 (109301694): rap guanine nucleotide exchange factor 4 [K04351]
- MAPK11 (109292044): mitogen-activated protein kinase 11 [K04441; EC 2.7.11.24]
- MAPK12 (109292045): mitogen-activated protein kinase 12 isoform X1 [K04441; EC 2.7.11.24]
- MAPK14 (109295121): mitogen-activated protein kinase 14 isoform X1 [K04441; EC 2.7.11.24]
- MAPK13 (109295122): mitogen-activated protein kinase 13 [K04441; EC 2.7.11.24]
- GNAI1 (109292178): guanine nucleotide-binding protein G(i) subunit alpha-1 isoform X1 [K04630]
- GNAI3 (109295174): guanine nucleotide-binding protein G(k) subunit alpha [K04630]
- PIK3CG (109292137): phosphatidylinositol 4,5-bisphosphate 3-kinase catalytic subunit gamma isoform isoform X1 [K21289; EC 2.7.1.153]
- PIK3R6 (109287091): phosphoinositide 3-kinase regulatory subunit 6 [K21290]
- PIK3R5 (109287112): phosphoinositide 3-kinase regulatory subunit 5 isoform X1 [K21290]
- AKT1 (109298405): RAC-alpha serine/threonine-protein kinase [K04456; EC 2.7.11.1]
- AKT3 (109304565): RAC-gamma serine/threonine-protein kinase [K04456; EC 2.7.11.1]
